Bacterial secretion system - Marivita sp. tig00000067
KEGG pathway matg03070
Organism: Marivita sp. tig00000067 (Prokaryotes > Bacteria > Alphaproteobacteria > Marivita)
The steps and any description are KEGG's general ones. This genome's genes are matched to them by orthology.
Class: Environmental Information Processing > Membrane transport

## Genes
  ACMVPR_01270: TolC family outer membrane protein [K12340]
  secD (ACMVPR_05210): (GenBank) protein translocase subunit SecD [K03072]
  secF (ACMVPR_05215): (GenBank) protein translocase subunit SecF [K03074]
  secE (ACMVPR_21555): (GenBank) preprotein translocase subunit SecE [K03073]
  secG (ACMVPR_02050): (GenBank) preprotein translocase subunit SecG [K03075]
  secY (ACMVPR_21770): (GenBank) preprotein translocase subunit SecY [K03076]
  yajC (ACMVPR_05205): (GenBank) preprotein translocase subunit YajC [K03210]
  yidC (ACMVPR_13000): (GenBank) membrane protein insertase YidC [K03217]
  secA (ACMVPR_19225): (GenBank) preprotein translocase subunit SecA [K03070; EC 7.4.2.8]
  ftsY (ACMVPR_01500): (GenBank) signal recognition particle-docking protein FtsY [K03110]
  secB (ACMVPR_17315): (GenBank) protein-export chaperone SecB [K03071]
  ffh (ACMVPR_20085): (GenBank) signal recognition particle protein [K03106; EC 3.6.5.4]
  ACMVPR_05390: twin-arginine translocase TatA/TatE family subunit [K03116]
  tatB (ACMVPR_05395): (GenBank) Sec-independent protein translocase protein TatB [K03117]
  tatC (ACMVPR_05400): (GenBank) twin-arginine translocase subunit TatC [K03118]
  ACMVPR_11355: type VI secretion system Vgr family protein [K11904]
  ACMVPR_11385: Hcp family type VI secretion system effector [K11903]
  tssM (ACMVPR_11325): (GenBank) type VI secretion system membrane subunit TssM [K11891]
  tssL (ACMVPR_11330): (GenBank) type VI secretion system protein TssL, long form [K11892]
  tssH (ACMVPR_11360): (GenBank) type VI secretion system ATPase TssH [K11907]
  tagH (ACMVPR_11340): (GenBank) type VI secretion system-associated FHA domain protein TagH [K11913]
  ACMVPR_11315: PP2C family protein-serine/threonine phosphatase [K11915; EC 3.1.3.16]
